CD37: predicted functional interactions
Reactome functional interaction network. Organism: Homo sapiens.

- CD37 has a predicted functional interaction (classifier score) with BTK (0.89), CD3E (0.91), CORO1A (0.96), CTLA4 (0.88), IL2RG (0.89), LILRB1 (0.91), LILRB2 (0.88), PIK3CG (0.90), PTPN6 (0.92), PTPRC (0.90), SASH3 (0.93), SPN (0.89).